A KEGG organism pathway
Organism: Thermococcus barossii (Prokaryotes > Archaea > Methanobacteriota > Thermococcus)
Genes are placed on KEGG's reference pathway by orthology. The organism may not use every step.

## Reactions
di-trans,poly-cis-Undecaprenyl diphosphate => di-trans,poly-cis-Undecaprenyl phosphate. di-trans,poly-cis-Undecaprenyl diphosphate + H2O <=> di-trans,poly-cis-Undecaprenyl phosphate + Orthophosphate (R05627, EC 3.6.1.27). Catalysed by undecaprenyl-diphosphatase: A3L01_02495.

## Compounds on the reference map, across all species
UDP-N-acetyl-alpha-D-glucosamine; Choline; D-Alanine; CDP-choline; Phosphatidylglycerol; CDP-glycerol; Choline phosphate; 1,2-Diacyl-sn-glycerol; CDP-ribitol; di-trans,poly-cis-Undecaprenyl diphosphate; UDP-2-acetamido-4-dehydro-2,6-dideoxyglucose; di-trans,poly-cis-Undecaprenyl phosphate; N-Acetyl-beta-D-mannosaminyl-(1->4)-N-acetyl-alpha-D-glucosaminyl-diphospho-ditrans,octacis-undecaprenol; UDP-D-glucose; UDP-D-galactose; UDP-N-acetyl-D-glucosamine; UDP-N-acetyl-D-galactosamine; UDP-N-acetyl-D-mannosamine; beta-GlcNAc-P-undecaprenol; N-Acetyl-alpha-D-glucosaminyl-diphospho-ditrans,octacis-undecaprenol; 4-O-[(2R)-1-Glycerophospho]-N-acetyl-beta-D-mannosaminyl-(1->4)-N-acetyl-alpha-D-glucosaminyl-diphospho-ditrans,octacis-undecaprenol; PolyGroP-WTA; alpha-Glycosylated WTA; Und-PP-GlcNAc-ManNAc-GroP-RboP; PolyRboP-WTA; beta-Glycosylated WTA; (Ala)1 (Glc)1 (GlcNAc)1 (Gro)1 (ManNAc)1 (Rib-ol)2 (*)1 (P)3 (PP-Und)1; (GlcNAc)1 (Gro)2 (ManNAc)1 (P)2 (PP-Und)1; (GlcNAc)1 (Gro)2 (ManNAc)1 (Rib-ol)1 (*)1 (P)3 (PP-Und)1; alpha-O-GlcNAcylated WTA; (Ala)1 (GlcNAc)2 (Gro)2 (ManNAc)1 (Rib-ol)1 (*)1 (P)3 (PP-Und)1; beta-O-GlcNAcylated WTA; (Ala)1 (GlcNAc)2 (Gro)2 (ManNAc)1 (Rib-ol)1 (*)1 (P)3 (PP-Und)1; (GlcNAc)2 (Gro)2 (ManNAc)1 (Rib-ol)1 (*)1 (P)3 (PP-Und)1; (Ala)1 (GlcNAc)2 (Gro)2 (ManNAc)1 (Rib-ol)1 (*)1 (P)3 (PP-Und)1; (Ala)1 (Glc)1 (GlcNAc)1 (Gro)2 (ManNAc)1 (*)1 (P)2 (PP-Und)1; beta-Glc-DAG; Glc2-DAG; GroP-Glc2DAG; Polyglycerolphosphate lipoteichoic acid; (DAG)1 (Glc)2 (GlcNAc)1 (Gro)2 (*)1 (P)2; (Ala)1 (DAG)1 (Glc)2 (GlcNAc)1 (Gro)2 (*)1 (P)2; alpha-Glc-DAG; GalGlc-DAG; GroP-Gal-Glc-DAG; Polyglycerolphosphate lipoteichoic acid; Und-P-Gal; (DAG)1 (Gal)2 (Glc)1 (Gro)2 (*)1 (P)2; (Ala)1 (DAG)1 (Gal)2 (Glc)1 (Gro)2 (*)1 (P)2; UDP-AATGal; (FucNAc4N)1 (PP-Und)1; (FucNAc4N)1 (Glc)1 (PP-Und)1; (FucNAc4N)1 (Glc)1 (Rib-ol)1 (P)1 (PP-Und)1; (FucNAc4N)1 (GalNAc)1 (Glc)1 (Rib-ol)1 (P)1 (PP-Und)1; (FucNAc4N)1 (GalNAc)2 (Glc)1 (Rib-ol)1 (P)1 (PP-Und)1; (Cho)1 (FucNAc4N)1 (GalNAc)2 (Glc)1 (Rib-ol)1 (P)2 (PP-Und)1; (Cho)2 (FucNAc4N)1 (GalNAc)2 (Glc)1 (Rib-ol)1 (P)3 (PP-Und)1; (Cho)4 (FucNAc4N)2 (GalNAc)4 (Glc)2 (Rib-ol)2 (*)1 (P)6 (PP-Und)1; (Cho)4 (DAG)1 (FucNAc4N)2 (GalNAc)4 (Glc)3 (Rib-ol)2 (*)1 (P)6

This pathway is Teichoic acid biosynthesis - Thermococcus barossii.
KEGG pathway tbs00552
Class: Metabolism > Glycan biosynthesis and metabolism

Teichoic acids (TAs) are a class of cell surface glycopolymers found in the cell wall of Gram-positive bacteria. They are anionic polymers consisting of glycerol phosphate (GroP) or ribitol phosphate (RboP) repeat units linked by phosphodiester bonds. There are two types of teichoic acids: wall teichoic acid (WTA), which is attached to peptidoglycan by a disaccharide linkage unit, and lipoteichoic acid (LTA), which is attached to the plasma membrane by the Glc-DAG anchor. The repat units of both WTA and LTA may further be modified by glycosyl residues and/or D-alanine esters, generating structural variations.

## Related pathways
Glycerolipid metabolism; Terpenoid backbone biosynthesis
